N-acetylmuramate degradation in Brenneria alni

Class: Amino-sugar metabolism. Proteins placed by automatic annotation (unreviewed entries).

Member: N-acetylmuramic acid 6-phosphate etherase (EC 4.2.1.126). Genes: murQ (BIY29_05800, A0A421DQU3)
  N-acetyl-D-muramate 6-phosphate + H2O = N-acetyl-D-glucosamine 6-phosphate + (R)-lactate [RHEA:26410]
